# Nucleotide excision repair - Cherax quadricarinatus (Australian red claw crayfish)
KEGG pathway cqd03420
Organism: Cherax quadricarinatus (Australian red claw crayfish) (Eukaryotes > Animals > other Arthropods > Crustaceans)
Genes are placed on KEGG's reference pathway by orthology. The organism may not use every step.
Class: Genetic Information Processing > Replication and repair

Genes
Roc1a (128691684): RING-box protein 1A [K03868; EC 2.3.2.32]
Cul4 (128702385): cullin-4A [K10609]
pic (128696434): DNA damage-binding protein 1 [K10610]
128697721: DNA damage-binding protein 2 [K10140]
128696857: DNA excision repair protein ERCC-8 isoform X1 [K10570]
128700767: DNA excision repair protein ERCC-6 [K10841]
128691379: UV-stimulated scaffold protein A [K23720]
Polr2A (128690595): DNA-directed RNA polymerase II subunit RPB1 [K03006; EC 2.7.7.6]
Polr2B (128704916): DNA-directed RNA polymerase II subunit RPB2 [K03010; EC 2.7.7.6]
Polr2C (128701241): DNA-directed RNA polymerase II subunit RPB3 isoform X1 [K03011]
Polr2D (128695745): DNA-directed RNA polymerase II subunit RPB4 [K03012]
Polr2E (128703918): DNA-directed RNA polymerases I, II, and III subunit RPABC1 [K03013]
Polr2F (128702896): DNA-directed RNA polymerases I, II, and III subunit RPABC2 [K03014]
Polr2G (128703101): DNA-directed RNA polymerase II subunit RPB7 isoform X1 [K03015]
Polr2H (128691911): DNA-directed RNA polymerases I, II, and III subunit RPABC3 isoform X1 [K03016]
Polr2I (128686668): DNA-directed RNA polymerase II subunit RPB9 isoform X1 [K03017]
Polr2J (128693262): DNA-directed RNA polymerase II subunit RPB11 [K03008]
Cdk7 (128693340): cyclin-dependent kinase 7 isoform X1 [K02202; EC 2.7.11.22, 2.7.11.23]
Mat1 (128694771): CDK-activating kinase assembly factor MAT1 [K10842]
CycH (128702876): cyclin-H isoform X1 [K06634]
hay (128700526): general transcription and DNA repair factor IIH helicase/translocase subunit XPB [K10843; EC 5.6.2.4]
Tfb1 (128689302): general transcription factor IIH subunit 1 isoform X1 [K03141]
Ssl1 (128686151): general transcription factor IIH subunit 2 [K03142]
Tfb4 (128689507): general transcription factor IIH subunit 3 isoform X1 [K03143]
mrn (128701552): general transcription factor IIH subunit 4 isoform X1 [K03144]
RPA1 (128691806): replication protein A 70 kDa DNA-binding subunit isoform X1 [K07466]
RPA2 (128698949): replication protein A 32 kDa subunit-A [K10739]
128700479: replication protein A 14 kDa subunit [K10740]
mei-9 (128702315): DNA repair endonuclease XPF [K10848; EC 3.1.-.-]
Ercc1 (128697495): DNA excision repair protein ERCC-1 [K10849]
PolD1 (128691849): DNA polymerase delta catalytic subunit [K02327; EC 2.7.7.7]
PolD2 (128702616): DNA polymerase delta subunit 2 [K02328]
128692663: DNA polymerase delta subunit 3 [K03504]
PolE2 (128700382): DNA polymerase epsilon subunit 2 [K02325; EC 2.7.7.7]
Chrac-14 (128706513): DNA polymerase epsilon subunit 3 [K02326; EC 2.7.7.7]
128686454: DNA polymerase epsilon subunit 4 [K03506; EC 2.7.7.7]
PCNA (128688342): proliferating cell nuclear antigen [K04802]
128697576: replication factor C subunit 1 [K10754]
RfC4 (128700532): replication factor C subunit 2 [K10755]
RfC3 (128685703): replication factor C subunit 5 isoform X1 [K10756]
RfC38 (128704098): replication factor C subunit 3 [K10756]
DNAlig1 (128701546): DNA ligase 1 isoform X1 [K10747; EC 6.5.1.1, 6.5.1.6, 6.5.1.7]
